Organism: Massariosphaeria phaeospora. Proteins placed by automatic annotation (unreviewed entries).

Sub-pathway: D-ribose 5-phosphate from D-ribulose 5-phosphate (non-oxidative stage)
Step 1 of 1: ribose-5-phosphate isomerase (EC 5.3.1.6). Genes: BDV95DRAFT_505326 (A0A7C8M5F4)
  aldehydo-D-ribose 5-phosphate = D-ribulose 5-phosphate [RHEA:14657]

Sub-pathway: D-glyceraldehyde 3-phosphate and beta-D-fructose 6-phosphate from D-ribose 5-phosphate and D-xylulose 5-phosphate (non-oxidative stage)
Step 2 of 3: transaldolase (EC 2.2.1.2). Genes: BDV95DRAFT_501041 (A0A7C8I1D3)
  D-sedoheptulose 7-phosphate + D-glyceraldehyde 3-phosphate = D-erythrose 4-phosphate + beta-D-fructose 6-phosphate [RHEA:17053]

Sub-pathway: D-ribulose 5-phosphate from D-glucose 6-phosphate (oxidative stage)
Step 1 of 3: glucose-6-phosphate dehydrogenase (NADP(+)) (EC 1.1.1.49); glucose-6-phosphate dehydrogenase [NAD(P)(+)] (EC 1.1.1.363). Genes: BDV95DRAFT_579775 (A0A7C8MFW0)
  D-glucose 6-phosphate + NADP(+) = 6-phospho-D-glucono-1,5-lactone + NADPH + H(+) [RHEA:15841]
Step 2 of 3: 6-phosphogluconolactonase (EC 3.1.1.31). Genes: BDV95DRAFT_581050 (A0A7C8MA71)
  6-phospho-D-glucono-1,5-lactone + H2O = 6-phospho-D-gluconate + H(+) [RHEA:12556]
Step 3 of 3: phosphogluconate dehydrogenase (NADP(+)-dependent, decarboxylating) (EC 1.1.1.44). Genes: BDV95DRAFT_624523 (A0A7C8MIQ6)
  6-phospho-D-gluconate + NADP(+) = D-ribulose 5-phosphate + CO2 + NADPH [RHEA:10116]

Sub-pathway: D-xylulose 5-phosphate from D-ribulose 5-phosphate (non-oxidative stage)
Step 1 of 1: ribulose-phosphate 3-epimerase (EC 5.1.3.1). Genes: BDV95DRAFT_486387 (A0A7C8IK18)
  D-ribulose 5-phosphate = D-xylulose 5-phosphate [RHEA:13677]

Pathway: pentose phosphate pathway (carbohydrate degradation) in Massariosphaeria phaeospora.
